Coenzyme metabolism > coenzyme A biosynthesis > pantothenate biosynthesis > ketopantoate hydroxymethyltransferase
Solanum lycopersicum, MapMan bin assignment (PLAZA 5.0)

Identifier: 7.4.1.1
Parent bin: Coenzyme metabolism > coenzyme A biosynthesis > pantothenate biosynthesis

Genes assigned to this bin (1):
- LOC101263146 (3-methyl-2-oxobutanoate hydroxymethyltransferase 1, mitochondrial-like)
